Pentose and glucuronate interconversions - Henningerozyma blattae
KEGG pathway tbl00040
Organism: Henningerozyma blattae (Eukaryotes > Fungi > Ascomycetes > Saccharomycetes)
Genes are placed on KEGG's reference pathway by orthology. The organism may not use every step.
Class: Metabolism > Carbohydrate metabolism

## Reactions
D-Glucuronate <=> L-Gulonate. L-Gulonate + NADP+ <=> D-Glucuronate + NADPH + H+ (R01481, EC 1.1.1.2). Catalysed by alcohol dehydrogenase (NADP+): TBLA0A02730 (TBLA_0A02730), TBLA0A06640 (TBLA_0A06640).
D-Glucose 1-phosphate => UDP-glucose. UTP + D-Glucose 1-phosphate <=> Diphosphate + UDP-glucose (R00289, EC 2.7.7.9). Catalysed by UTP--glucose-1-phosphate uridylyltransferase: TBLA0G02340 (TBLA_0G02340), TBLA0I01540 (TBLA_0I01540).
Xylitol <=> D-Xylose. Xylitol + NADP+ <=> D-Xylose + NADPH + H+ (R01431, EC 1.1.1.307, 1.1.1.431). Catalysed by D-xylose reductase: TBLA0A00630 (TBLA_0A00630), TBLA0F01720 (TBLA_0F01720).
D-Xylose => Xylitol. Xylitol + NAD+ <=> D-Xylose + NADH + H+ (R09477, EC 1.1.1.307, 1.1.1.430). Catalysed by D-xylose reductase: TBLA0A00630, TBLA0F01720.
D-Ribulose 5-phosphate <=> D-Xylulose 5-phosphate (R01529, EC 5.1.3.1). Catalysed by ribulose-phosphate 3-epimerase: TBLA0B07780 (TBLA_0B07780).
D-Ribulose <=> D-Ribulose 5-phosphate. ATP + D-Ribulose <=> ADP + D-Ribulose 5-phosphate (R01526, EC 2.7.1.47). Catalysed by D-ribulokinase: TBLA0E04400 (TBLA_0E04400).
